9913 (GEMsforTrophicLevels): Isolated
Organism: Bos taurus
149 reactions and 945 genes.

1. HMR_0024
   fatty acid-ligands + PPARA -> activation-ppara  (nucleus)
   Genes: (NCOR1 and HDAC3 and ENSBTAG00000018112 and TBL1XR1 and NCOR2) or (NCOA3 and NCOA2 and CREBBP) or (SIN3A and NCOR2) or (SIN3A and NCOR1) or (SIN3A and NCOR1 and HDAC3 and NCOR2) or FHL2 or CHD9 or TGS1 or GRHL1 or NCOA6 or PPARA or SIN3B or ANKRD1 or CARM1 or NR1D1 or MED1 or SMARCD3 or NCOA1 or RORA or RXRA or FABP1

2. Carboxylesterase, EC 3.1.1.1, 3.1.1.84, 3.1.1.56
   cocaine + H2O -> benzoate + ecgonine-methyl ester + H+  (cytosol)
   Genes: LOC508916 or BREH1 or CES2 or CES1 or CES5A or CES3

3. HMR_8645, EC 3.1.1.84
   cocaine + H2O -> benzoate + ecgonine-methyl ester + H+  (endoplasmic reticulum)
   Genes: CES2

4. HMR_8648, EC 3.1.1.3
   ecgonine-methyl ester + H2O -> ecgonine + H+ + methanol  (endoplasmic reticulum)
   Genes: AADAC or ENSBTAG00000049884 or ENSBTAG00000050308

5. HMR_1404
   8-peroxy-docosahexaenoate + H+ <-> DHA + O2-  (cytosol)
   Evidence: PMID 10694406

6. HMR_1403
   7-peroxy-docosahexaenoate + H+ <-> DHA + O2-  (cytosol)
   Evidence: PMID 10694406

7. HMR_1405
   DHA + O2- -> 10-peroxy-docosahexaenoate + H+  (cytosol)
   Evidence: PMID 10694406

8. HMR_1415
   10-peroxy-docosahexaenoate + ascorbate + O2 -> 14-hydroperoxy-H4-neuroprostane + monodehydroascorbate  (cytosol)
   Evidence: PMID 12088281, 10694406

9. HMR_1428
   14-hydroperoxy-H4-neuroprostane + ascorbate <-> 14-hydroxy-E4-neuroprostane + dehydroascorbic acid + H2O  (cytosol)
   Evidence: PMID 12088281, 10694406

10. HMR_1420
   7-hydroperoxy-H4-neuroprostane + ascorbate <-> 7-hydroxy-E4-neuroprostane + dehydroascorbic acid + H2O  (cytosol)
   Evidence: PMID 10694406, 12088281

11. HMR_1421
   7-hydroperoxy-H4-neuroprostane + ascorbate <-> 7-hydroxy-D4-neuroprostane + dehydroascorbic acid + H2O  (cytosol)
   Evidence: PMID 12088281, 10694406

12. HMR_1422
   10-hydroperoxy-H4-neuroprostane + ascorbate <-> 10-hydroxy-E4-neuroprostane + dehydroascorbic acid + H2O  (cytosol)
   Evidence: PMID 12088281, 10694406

13. HMR_1423
   10-hydroperoxy-H4-neuroprostane + ascorbate <-> 10-hydroxy-D4-neuroprostane + dehydroascorbic acid + H2O  (cytosol)
   Evidence: PMID 12088281, 10694406

14. HMR_1424
   11-hydroperoxy-H4-neuroprostane + ascorbate <-> 11-hydroxy-E4-neuroprostane + dehydroascorbic acid + H2O  (cytosol)
   Evidence: PMID 10694406, 12088281

15. HMR_1425
   11-hydroperoxy-H4-neuroprostane + ascorbate <-> 11-hydroxy-D4-neuroprostane + dehydroascorbic acid + H2O  (cytosol)
   Evidence: PMID 12088281, 10694406

16. HMR_1426
   13-hydroperoxy-H4-neuroprostane + ascorbate <-> 13-hydroxy-E4-neuroprostane + dehydroascorbic acid + H2O  (cytosol)
   Evidence: PMID 12088281, 10694406

17. HMR_1429
   14-hydroperoxy-H4-neuroprostane + ascorbate <-> 14-hydroxy-D4-neuroprostane + dehydroascorbic acid + H2O  (cytosol)
   Evidence: PMID 12088281, 10694406

18. HMR_1432
   20-hydroperoxy-H4-neuroprostane + ascorbate <-> 20-hydroxy-D4-neuroprostane + dehydroascorbic acid + H2O  (cytosol)
   Evidence: PMID 12088281, 10694406

19. HMR_1433
   20-hydroperoxy-H4-neuroprostane + ascorbate <-> 20-hydroxy-E4-neuroprostane + dehydroascorbic acid + H2O  (cytosol)
   Evidence: PMID 12088281, 10694406

20. HMR_9542, EC 1.14.17.3
   dehydroascorbic acid + H2O + peptidylamidoglycolate <-> ascorbate + O2 + peptidylglycine  (cytosol)
   Genes: PAM

21. HMR_1406
   11-peroxy-docosahexaenoate + H+ <-> DHA + O2-  (cytosol)
   Evidence: PMID 10694406

22. HMR_1407
   14-peroxy-docosahexaenoate + H+ <-> DHA + O2-  (cytosol)
   Evidence: PMID 10694406

23. HMR_1408
   16-peroxy-docosahexaenoate + H+ <-> DHA + O2-  (cytosol)
   Evidence: PMID 10694406

24. HMR_1409
   17-peroxy-docosahexaenoate + H+ <-> DHA + O2-  (cytosol)
   Evidence: PMID 10694406

25. HMR_1410
   2 DHA + 3 O2 -> 11-peroxy-docosahexaenoate + 4-hydroperoxy-H4-neuroprostane + H+  (cytosol)
   Evidence: PMID 12088281, 10694406

26. HMR_1418
   4-hydroperoxy-H4-neuroprostane + 2 H+ <-> 4-hydroxy-D4-neuroprostane + H2O  (cytosol)
   Evidence: PMID 12088281, 10694406

27. HMR_1419
   4-hydroperoxy-H4-neuroprostane + 2 H+ <-> 4-hydroxy-E4-neuroprostane + H2O  (cytosol)
   Evidence: PMID 12088281, 10694406

28. HMR_1411
   2 DHA + 3 O2 -> 11-peroxy-docosahexaenoate + 7-hydroperoxy-H4-neuroprostane + H+  (cytosol)
   Evidence: PMID 12088281, 10694406

29. HMR_1412
   2 DHA + 3 O2 -> 10-hydroperoxy-H4-neuroprostane + 14-peroxy-docosahexaenoate + H+  (cytosol)
   Evidence: PMID 12088281, 10694406

30. HMR_1413
   2 DHA + 3 O2 -> 11-hydroperoxy-H4-neuroprostane + 7-peroxy-docosahexaenoate + H+  (cytosol)
   Evidence: PMID 12088281, 10694406

31. HMR_1414
   2 DHA + 3 O2 -> 13-hydroperoxy-H4-neuroprostane + 17-peroxy-docosahexaenoate + H+  (cytosol)
   Evidence: PMID 12088281, 10694406

32. HMR_1427
   13-hydroperoxy-H4-neuroprostane + 2 H+ <-> 13-hydroxy-D4-neuroprostane + H2O  (cytosol)
   Evidence: PMID 12088281, 10694406

33. HMR_1416
   2 DHA + 3 O2 -> 14-peroxy-docosahexaenoate + 17-hydroperoxy-H4-neuroprostane + H+  (cytosol)
   Evidence: PMID 12088281, 10694406

34. HMR_1430
   17-hydroperoxy-H4-neuroprostane + 2 H+ <-> 17-hydroxy-E4-neuroprostane + H2O  (cytosol)
   Evidence: PMID 12088281, 10694406

35. HMR_1431
   17-hydroperoxy-H4-neuroprostane + 2 H+ <-> 17-hydroxy-D4-neuroprostane + H2O  (cytosol)
   Evidence: PMID 12088281, 10694406

36. HMR_1417
   2 DHA + 3 O2 -> 16-peroxy-docosahexaenoate + 20-hydroperoxy-H4-neuroprostane + H+  (cytosol)
   Evidence: PMID 12088281, 10694406

37. HMR_9464, EC 3.2.1.3, 3.2.1.10
   dextrin + H2O -> dextrin(n-1) + glucose  (cytosol)
   Genes: KANSL3 or SAP130 or SI or SETD5 or MGAM or ENSBTAG00000052310

38. HMR_9465, EC 3.2.1.10
   H2O + isomaltose -> 2 glucose  (extracellular)
   Genes: SI
   Evidence: PMID 17194452

39. HMR_9466, EC 2.7.1.-
   1-deoxy-1-(N6-lysino)-D-fructose + ATP <-> ADP + fructoselysine-3-phosphate + H+  (cytosol)
   Genes: FAM20B or FN3KRP or NOL9 or FGGY
   Evidence: PMID 11016445

40. HMR_9467, EC 2.7.1.-
   ADP + fructoseglycine-ketone-3-phosphate + H+ <-> ATP + fructoseglycine  (cytosol)
   Genes: FAM20B or FN3KRP or NOL9 or FGGY
   Evidence: PMID 11016445

41. HMR_9468, EC 3.4.24.16
   H2O + neurotensin -> neurotensin 1-10 + neurotensin 11-13  (cytosol)
   Genes: NLN
   Evidence: PMID 11284698, 9257187, 8869556

42. HMR_9469, EC 3.4.24.15
   dynorphin A-(1-8) + H2O -> dynorphin A-(1-5) + dynorphin A-(6-8)  (cytosol)
   Genes: THOP1
   Evidence: PMID 11284698, 8373360

43. HMR_9470, EC 1.1.1.14
   H+ + L-sorbose + NADH <-> L-iditol + NAD+  (cytosol)
   Genes: SORD
   Evidence: PMID 6870831

44. HMR_9471, EC 3.1.4.37
   2,3-cyclic-UMP + H2O -> 3-UMP + H+  (cytosol)
   Genes: CNP
   Evidence: PMID 12225906

45. HMR_9472, EC 3.4.14.9
   H2O + neuromedin B -> neuromedin B(1-3) + neuromedin B(4-10)  (cytosol)
   Genes: TPP1
   Evidence: PMID 12038963

46. HMR_9473, EC 3.4.17.1, 3.4.17.5
   H2O + neuromedin N -> leucine + neuromedin N(1-4)  (cytosol)
   Genes: CPA5 or CPA3 or CPA6 or CPA1
   Evidence: PMID 1309362

47. HMR_9474, EC 2.1.1.6
   hippurate + SAM -> H+ + O-methylhippurate + SAH  (cytosol)
   Genes: TOMT or LRRC51 or COMT
   Evidence: PMID 4436409

48. HMR_9475, EC 3.4.21.35
   2 H2O + somatostatin -> alanine + glycine + somatostatin fragment 3-14  (cytosol)
   Genes: KLK1
   Evidence: PMID 9355730

49. Hydrolysis of Alanylalanine
   H2O + D-alanyl-D-alanine <-> 2 alanine  (cytosol)
   Genes: CNDP2 or CNDP1
   Evidence: PMID 6993048, 4919261, 20178671, 12473676

50. HMR_9476, EC 3.4.19.6
   H2O + TRH -> 5-oxoproline + histidyl-prolinamide  (cytosol)
   Genes: TRHDE
   Evidence: PMID 10491199

51. HMR_9477, EC 3.4.15.1
   H2O + N-acetyl-seryl-aspartyl-lysyl-proline -> lysyl-proline + N-acetyl-seryl-aspartate  (cytosol)
   Genes: ACE
   Evidence: PMID 11244003

52. HMR_9478, EC 3.4.15.-
   beta-casomorphin + H2O -> beta-casomorphin (1-6) + isoleucine  (cytosol)
   Genes: ACE2
   Evidence: PMID 10969042, 11815627

53. HMR_9479, EC 3.4.15.-
   H2O + neocasomorphin -> isoleucine + neocasomorphin (1-5)  (cytosol)
   Genes: ACE2
   Evidence: PMID 10969042, 11815627

54. HMR_9480, EC 3.4.15.-
   apelin-13 + H2O -> apelin-(1-12) + phenylalanine  (cytosol)
   Genes: ACE2
   Evidence: PMID 11815627, 10969042, 11384769

55. HMR_9481, EC 3.4.21.39
   2 H2O + kinetensin -> kinetensin 1-7 + leucine + phenylalanine  (cytosol)
   Genes: CMA1B or CMA1A
   Evidence: PMID 1800960

56. HMR_9482, EC 3.4.17.1, 3.4.17.5
   H2O + kinetensin -> kinetensin 1-8 + leucine  (cytosol)
   Genes: CPA5 or CPA3 or CPA6 or CPA1
   Evidence: PMID 1800960

57. HMR_9484, EC 3.6.1.17
   H2O + P1,P4-bis(5-guanosyl)-tetraphosphate -> GMP + GTP + 2 H+  (cytosol)
   Genes: NUDT2

58. HMR_9485, EC 3.2.1.14
   chitin + H2O -> chitin(n-1) + N-acetylglucosamine  (cytosol)
   Genes: CHIA or MANSC1 or CHI3L1

59. HMR_9548, EC 3.1.4.45
   glycoprotein-N-acetyl-D-glucosaminyl-phospho-D-mannose + H2O <-> glycoprotein-phospho-D-mannose + N-acetylglucosamine  (cytosol)
   Genes: NAGPA

60. HMR_9487, EC 2.4.2.30
   (ADP-D-ribosyl)n+1-acceptor + NAD+ <-> (ADP-D-ribosyl)n-acceptor + H+ + nicotinamide  (cytosol)
   Genes: (TNKS and TNKS2) or PARP11 or PARP3 or PARP1 or PARP8 or PARP6 or PARP2 or PARP10 or TIPARP or PARP16 or PARP12 or PARP14 or ZC3HAV1 or PARP9 or PARP4

61. HMR_9490, EC 3.1.2.15
   H2O + ubiquitin C terminal thiolester -> H+ + thiol + ubiquitin  (cytosol)
   Genes: USP43 or USP40 or USP42 or STAMBPL1 or USP38 or USP28 or USP46 or PAN2 or OTUD5 or USP7 or USP13 or USP34 or USP9X or CYLD or ENSBTAG00000006562 or USP48 or USP3 or USP22 or USP49 or USP10 or STAMBP or USP2 or USP15 or USP47 or USP31 or USP4 or USP8 or USP35 or USP37 or USP18 or USP11 or USP24 or USP12 or USP45 or USP19 or USP14 or USP25 or USP5 or USP30 or USP44 or USP32 or USP16 or USP20 or USP1 or USP33 or USP26 or USP36 or ENSBTAG00000021893 or USP27X

62. HMR_9491, EC 6.3.2.19
   [protein]-L-lysine + ATP + ubiquitin -> [protein]-N-ubiquityllysine + AMP + PPi  (cytosol)
   Genes: (RNF40 and RNF20) or (UBA2 and SAE1) or (RNF2 and RING1) or LOC101906182 or ZNRF2 or ITCH or UBE2H or BRAP or NEURL1B or TRIM33 or SH3RF1 or HACE1 or CDC34 or UHRF1 or UBE3A or UBE3B or RNF185 or MARCHF6 or NEURL1 or ENSBTAG00000003743 or AMFR or RNF25 or UBE2D4 or UBE2Q2 or MYLIP or UBE2D2 or UBR7 or RFWD3 or MKRN2 or MARCHF10 or UBE2T or RNF130 or RNF167 or SYVN1 or TRIM63 or RNF14 or LOC516599 or NEDD4L or ENSBTAG00000005609 or RNF31 or FANCL or TOPORS or UBR2 or HUWE1 or DZIP3 or SH3RF2 or MARCHF3 or CBL or UBA6 or SMURF1 or RCHY1 or MIB1 or UBE2Q1 or ZSWIM2 or UBE3C or SHPRH or RNF115 or TTC3 or RNF149 or MKRN1 or RNF8 or RNF19B or ENSBTAG00000008466 or MARCHF7 or RNF144B or UBE2S or RBBP6 or CBLC or HERC3 or MID1 or UBE4B or MDM2 or MIB2 or SIAH1 or RNF13 or RNF123 or HECTD2 or NHLRC1 or RAD18 or UBA7 or UBE2M or LRSAM1 or ENSBTAG00000012971 or UBE2L6 or CBLB or NEDD4 or HERC2 or CHFR or HERC4 or NRF1 or RNF126 or UBE2G1 or UBR4 or UBA3 or WWP1 or UBE2J2 or UBE2C or UBA1 or MARCHF9 or TRIM32 or RNF216 or RNF19A or CNOT4 or CBLL1 or WWP2 or UBE2J1 or UBE2Z or MYCBP2 or PRKN or MGRN1 or HECTD3 or TRAF7 or STUB1 or MARCHF8 or RNF187 or HLTF or UBE4A or SMURF2 or UBE2O or RNF138 or UBE2K or UBR3 or RNF139 or HECW2 or UBE2D1 or MUL1 or RNF103 or MARCHF5 or PJA1 or MARCHF2 or UBR1 or UBR5 or HECW1 or TRIP12 or PJA2 or RNF128 or SIAH2 or RNF5 or ENSBTAG00000026114 or RNF41 or BIRC6 or COP1 or HECTD1 or ENSBTAG00000032923 or BARD1 or RNF217 or RNF146 or ZNRF1 or ENSBTAG00000035882 or MARCHF11 or SH3RF3 or LOC616948 or TRIM11 or UBE2U or RAG1 or UBE2E3 or RNF180 or RNF144A or ENSBTAG00000044082 or UBE2A or UBE2E2 or UBE2G2 or ENSBTAG00000048495 or ENSBTAG00000048507 or UBE2D3 or UBE2W or UBE2QL1 or ENSBTAG00000049245 or MARCHF4 or ENSBTAG00000050028 or ENSBTAG00000050276 or ENSBTAG00000050450 or TRIM5 or ENSBTAG00000053677 or ENSBTAG00000053895 or MKRN3 or ENSBTAG00000053993 or RNF182 or LOC112446383 or UBE2R2 or ENSBTAG00000054902 or ENSBTAG00000055051 or UBE2E1

63. HMR_9492, EC 5.2.1.8
   peptidylproline-(omega=0) <-> peptidylproline-(omega=180)  (cytosol)
   Genes: ((PPIL1 or ENSBTAG00000046000) and PPWD1 and PPIE) or CWC27 or FKBP7 or PPIC or FKBP6 or FKBP3 or NKTR or FKBP1B or FKBP4 or FKBP14 or PPIL6 or FKBP1A or ENSBTAG00000008359 or FKBP10 or FKBP2 or FKBP11 or FKBP8 or PPID or FKBP9 or PPIF or PPIB or PPIL4 or PIN1 or PPIL2 or PPIG or LOC526524 or PIN4 or FKBP5 or ENSBTAG00000048431 or ENSBTAG00000050015 or ENSBTAG00000051478 or ENSBTAG00000054596

64. HMR_9495, EC 2.3.1.48
   CoA + H+ + histone-N6-acetyl-L-lysine <-> acetyl-CoA + histone-L-lysine  (cytosol)
   Genes: (NCOA3 and CREBBP) or KAT2B or ELP3 or KAT6B or KAT6A or GTF3C4 or KAT5 or HAT1 or KAT8 or NCOA1 or EP300 or OGA or KAT7 or KAT2A or CLOCK

65. HMR_9527, EC 2.3.1.5
   acetanilide + CoA <-> acetyl-CoA + aniline  (cytosol)
   Genes: NAT1

66. HMR_9496, EC 2.3.2.13
   [protein]-L-glutamine + alkylamine -> [protein]-N5-alkylglutamine + NH4+  (cytosol)
   Genes: F13B or TGM3 or TGM1 or F13A1 or TGM7 or TGM2 or TGM5 or TGM6

67. HMR_9497, EC 3.6.1.29
   apppA + H2O -> ADP + AMP + 2 H+  (cytosol)
   Genes: FHIT

68. HMR_9499, EC 3.1.2.22
   H2O + S-palmitoylprotein -> [protein]-L-cysteine + H+ + palmitate  (cytosol)
   Genes: PPT2 or PPT1 or EGFL8 or ENSBTAG00000051234

69. HMR_9498, EC 2.1.1.63
   [protein]-L-cysteine + DNA containing 6-O-methylguanine <-> [protein]-S-methyl-L-cysteine + DNA containing guanine  (cytosol)
   Genes: MGMT

70. HMR_9500, EC 2.1.1.77
   [protein]-L-isoaspartate-methyl ester + H+ + SAH <-> [protein]-L-isoaspartate + SAM  (cytosol)
   Genes: PCMT1

71. HMR_9501, EC 1.6.2.4
   2 ferrocytochrome C + H+ + NADP+ <-> 2 ferricytochrome C + NADPH  (cytosol)
   Genes: POR

72. HMR_9502, EC 3.4.21.26
   H2O + oxytocin -> glycinamide + H+ + oxytocin 1-8  (cytosol)
   Genes: PREP

73. HMR_9503, EC 2.7.11.14
   ATP + rhodopsin -> ADP + phosphorhodopsin  (cytosol)
   Genes: GRK1 or GRK7

74. HMR_9504, EC 2.1.1.67
   6-methylmercaptopurine + H+ + SAH <-> SAM + thiopurine  (cytosol)
   Genes: TPMT

75. HMR_9505, EC 6.3.2.25
   ADP + alpha tubulin + H+ + Pi <-> ATP + detyrosinated alpha-tubulin + tyrosine  (cytosol)
   Genes: BRPF1 or TTL or TTLL10

76. HMR_9506, EC 3.1.3.32
   3-phosphopolynucleotide + H2O -> Pi + polynucleotide  (cytosol)
   Genes: PNKP

77. HMR_9507, EC 3.1.3.33
   5-phosphopolynucleotide + H2O -> Pi + polynucleotide  (cytosol)
   Genes: RNGTT

78. HMR_9508, EC 2.7.7.50
   (5)ppPur-mRNA + GTP <-> G(5)pppR-RNA + PPi  (cytosol)
   Genes: RNGTT

79. HMR_9509, EC 2.1.1.56
   G(5)pppR-RNA + SAM <-> m7G(5')pppR-RNA + SAH  (cytosol)
   Genes: RNMT

80. HMR_9510, EC 2.1.1.57
   H+ + m7G(5')pppRm-RNA (mRNA containing a 2'-O-methylpurine cap) + SAH <-> m7G(5')pppR-RNA + SAM  (cytosol)
   Genes: CMTR1

81. HMR_9511, EC 2.1.1.62
   H+ + m7G(5')pppm6Am (mRNA containing an N6,2'-O-dimethyladenosine cap) + SAH <-> m7G(5')pppAm + SAM  (cytosol)
   Genes: METTL3

82. HMR_9512, EC 2.3.1.97
   CoA + N-tetradecanoylglycylpeptide <-> glycylpeptide + myristoyl-CoA  (cytosol)
   Genes: NMT1 or NMT2

83. HMR_9513, EC 3.5.3.18
   H2O + NG,NG-dimethyl-L-arginine -> citrulline + dimethylamine  (cytosol)
   Genes: DDAH2 or DDAH1

84. HMR_9514, EC 1.14.13.8
   NADPH + O2 + trimethylamine -> H2O + NADP+ + trimethylamine-N-oxide  (cytosol)
   Genes: FMO2 or FMO5 or FMO4 or FMO3 or FMO1

85. HMR_9515, EC 3.1.1.53
   H2O + N-acetyl-O-acetylneuraminate -> acetate + N-acetylneuraminate  (cytosol)
   Genes: SIAE

86. HMR_9518, EC 2.4.2.29
   guanine + tRNA-queuine <-> queuine + tRNA-guanine  (cytosol)
   Genes: QTRT2 or QTRT1

87. HMR_9519, EC 2.1.1.214, 2.1.1.215, 2.1.1.216
   H+ + SAH + tRNA containing N2-methylguanine <-> SAM + tRNA-guanine  (cytosol)
   Genes: TRMT11 or TRMT1L or TRMT1

88. HMR_9520, EC 2.1.1.33
   SAH + tRNA containing N7-methylguanine <-> SAM + tRNA-guanine  (cytosol)
   Genes: METTL1

89. HMR_9521, EC 2.8.1.-
   H+ + SAH + tRNA containing 5-methylaminomethyl-2-thiouridylate <-> SAM + tRNA containing 5-aminomethyl-2-thiouridine  (cytosol)
   Genes: TRMU

90. HMR_9522, EC 3.1.1.29
   H2O + N-substituted aminoacyl tRNA -> N-substituted amino acid + tRNA  (cytosol)
   Genes: MRPL58 or PTRH1 or ENSBTAG00000016710

91. HMR_9523, EC 2.5.1.75
   PPi + tRNA containing 6-isopentenyladenosine <-> dimethylallyl-PP + tRNA  (cytosol)
   Genes: TRIT1

92. HMR_9524, EC 5.4.99.12
   tRNA-pseudouridine <-> tRNA-uridine  (cytosol)
   Genes: PUS1

93. HMR_9525, EC 2.1.1.137
   arsenite + SAM <-> H+ + methylarsonate + SAH  (cytosol)
   Genes: AS3MT

94. HMR_9528, EC 2.7.11.15
   [beta-adrenergic-receptor] + ATP + H+ -> ADP + phospho-[beta adrenergic receptor]  (cytosol)
   Genes: GRK3 or GRK2

95. HMR_9529, EC 3.5.1.28
   H2O + N-acetylmuramoyl-ala -> alanine + N-acetylmuramate  (cytosol)
   Genes: PGLYRP1 or PGLYRP2 or PGLYRP3 or PGLYRP4

96. HMR_9530, EC 3.5.1.26
   H2O + N4-(acetyl-beta-D-glucosaminyl)asparagine -> aspartate + H+ + N-acetyl-beta-D-glucosaminylamine  (cytosol)
   Genes: AGA

97. HMR_9531, EC 3.5.1.52
   4-N-(n-acetyl-D-glucosaminyl)-protein + H2O -> N-acetyl-beta-D-glucosaminylamine + peptide-L-aspartate  (cytosol)
   Genes: NGLY1

98. HMR_9532, EC 1.14.11.16
   AKG + O2 + peptide-L-aspartate -> CO2 + peptide-3-hydroxy-L-aspartate + succinate  (cytosol)
   Genes: HIF1AN or ASPH

99. HMR_9535, EC 2.7.11.4
   3-methyl-2-oxobutanoate-dehydrogenase-phosphate + ADP <-> 3-methyl-2-oxobutanoate-dehydrogenase + ATP + H+  (cytosol)
   Genes: BCKDK

100. HMR_9536, EC 3.1.4.43
   H2O + sn-glycero-3-phospho-1-inositol -> glycerol + H+ + inositol-1-phosphate  (cytosol)
   Genes: ANXA3 or GDPD2

101. HMR_9537, EC 3.1.4.44
   H2O + sn-glycero-3-phospho-1-inositol -> H+ + inositol + sn-glycerol-3-phosphate  (cytosol)
   Genes: GDE1

102. HMR_9538, EC 1.6.5.2, 1.10.99.2
   H+ + NADH + vitamin K <-> NAD+ + reduced vitamin K  (cytosol)
   Genes: NQO2 or NQO1

103. HMR_9541, EC 2.3.2.8
   H+ + L-arginyl-protein + tRNA(arg) <-> [protein] + L-arginyl-tRNA(arg)  (cytosol)
   Genes: ATE1

104. HMR_9577, EC 2.7.11.1, 2.7.11.8, 2.7.11.9, 2.7.11.10, 2.7.11.11, 2.7.11.12, 2.7.11.13, 2.7.11.17, 2.7.11.21, 2.7.11.22, 2.7.11.24, 2.7.11.25, 2.7.11.30, 2.7.12.1, 2.7.12.2
   [protein] + ATP -> ADP + phosphoprotein  (cytosol)
   Genes: (TGFBR1 and TGFBR2) or (CHUK and IKBKB) or (CSNK2A1 and CSNK2A2) or (CDK19 and CDK8) or (BRAF and RAF1) or ((TRPM6 or ENSBTAG00000051504) and TRPM7) or PRKAA1 or CERT1 or EIF2AK3 or MAP2K5 or BMPR1A or PIM1 or STK32A or ILK or DAPK1 or ENSBTAG00000000785 or TAOK1 or MAPK7 or SLK or MAP4K2 or SRPK3 or PRKCA or MAP3K20 or PRKD3 or BMP2K or RPS6KC1 or AKT2 or PRKCI or CDK17 or CDK13 or LRRK1 or MAP2K6 or AURKB or DYRK1A or RPS6KA6 or BMPR1B or PRP4K or MYO3A or SRPK2 or MAST3 or MAP3K7 or KALRN or MARK4 or TSSK4 or PRKAG2 or PRKG2 or ATM or STK4 or ENSBTAG00000003261 or PRKCH or SNRK or STK35 or MYO3B or STK36 or CDK2 or MAP3K11 or MAP3K2 or SGK1 or PIM2 or WEE2 or CDK9 or MAPK9 or PKMYT1 or NEK4 or CDKL1 or MINK1 or CHEK2 or ARAF or WNK1 or WEE1 or CSNK1A1 or VRK3 or CLK1 or TTK or TRIO or WHR1 or MAP3K9 or ULK3 or ROCK2 or MAPK6 or MAST1 or PINK1 or PLK3 or IRAK2 or RIPK1 or BMPR2 or PRKACA or TSSK6 or TLK1 or MOK or MAP3K14 or CDK4 or CAMKK1 or DYRK2 or CLK3 or EIF2AK1 or CDKL5 or DYRK4 or IRAK3 or CDK5 or CAMK1 or MARK2 or MAPK8 or DCLK2 or STK17A or MAP3K3 or PRKCSH or WNK2 or ROCK1 or PRKAR1A or CAMK1D or EIF2AK2 or PRKCD or CSNK2B or CIT or MAP3K5 or RPS6KB2 or NEK11 or AAK1 or MAPKAPK5 or NEK2 or STK25 or CDC42BPG or MAPK4 or MAPK13 or RIOK3 or CDK1 or PAK1 or PKN3 or MAP3K6 or MAPK1 or IKBKE or NUAK1 or MARK1 or CDK3 or MAP2K3 or STK31 or MAP2K7 or LIMK2 or PRKCQ or CDK11 or CAMKK2 or RPS6KA5 or CDKL3 or CDK7 or FASTK or TESK2 or HIPK1 or TESK1 or ATR or STK32C or MAP3K8 or STK11 or RIOK2 or STK38L or DAPK2 or ACVR1 or STK33 or PRKACB or MYLK4 or MAP2K4 or MLKL or CSNK2A1 or DYRK1B or TAOK3 or CAMK2B or CAMK2G or CDK18 or UHMK1 or PRKD1 or ULK1 or AURKA or MAP4K4 or STK17B or CDK12 or SGK3 or DYRK3 or DMPK or MARK3 or PRKCG or ACVR1B or CSNK2A2 or MAP3K1 or RIOK1 or ACVRL1 or PAK4 or CDKL2 or MAK or PRKCZ or PRKAR2A or VRK1 or EIF2AK4 or ENSBTAG00000014367 or PRKAB2 or CLK2 or LATS2 or RPS6KA1 or PLK1 or ERN2 or MAP4K5 or NLK or HIPK3 or OXSR1 or PRKAR2B or LATS1 or SIK3 or CDK20 or BRSK1 or RIPK2 or STK32B or NEK8 or CILK1 or PRKD2 or PAK3 or TLK2 or IRAK1 or MAPK3 or LRRK2 or CDC7 or MAP4K3 or CDC42BPB or MAPKAPK3 or CAMK1G or NEK9 or DSTYK or CDK16 or PLK2 or CSNK1G2 or ERN1 or CSNK1G1 or SRPK1 or RPS6KB1 or NEK7 or PRKDC or PKN1 or MAP3K13 or STK39 or MASTL or TBK1 or TAOK2 or PNCK or STK10 or CSNK1G3 or CHEK1 or MAP3K10 or AKT1 or RPS6KA3 or PAK5 or AKT3 or HIPK2 or PSKH1 or MKNK2 or ACVR2B or ACVR2A or PRKG1 or RIPK3 or AMHR2 or PRKAA2 or NUAK2 or LMTK1 or PAK6 or NEK5 or MOS or GAK or ACVR1C or CLK4 or NEK6 or MAPK12 or STK26 or MAP3K15 or MAPK15 or WNK4 or MKNK1 or CSNK1D or MAPK10 or MAP3K4 or CAMK2A or CASK or SIK2 or DAPK3 or MAST2 or BCR or NEK3 or STK16 or PRKCE or TSSK3 or SMG1 or MAP3K12 or HUNK or MAPK14 or PIK3R4 or PRKCB or GTF2F1 or PBK or IRAK4 or MAP4K1 or BUB1 or MAP3K21 or RIPK4 or MELK or RPS6KA2 or PKN2 or CDC42BPA or WNK3 or CDKL4 or MAP2K2 or MAST4 or STK3 or NEK1 or TP53RK or MAPK11 or ULK2 or SBK1 or CDK10 or VRK2 or MAP2K1 or PDPK1 or CAMK4 or MAPKAPK2 or ENSBTAG00000038495 or RPS6KA4 or PLK4 or CDK6 or LIMK1 or ENSBTAG00000045571 or TSSK1 or PRKAR1B or SPEG or CSNK1E or ENSBTAG00000047712 or PAK2 or TSSK2 or ENSBTAG00000048283 or CDK14 or ENSBTAG00000049806 or ENSBTAG00000049814 or ENSBTAG00000050557 or ENSBTAG00000050966 or ULK4 or ENSBTAG00000053238 or ENSBTAG00000053626 or ENSBTAG00000054135 or CDK15

105. HMR_9578, EC 3.1.3.16
   H2O + phosphoprotein -> [protein] + H+ + Pi  (cytosol)
   Genes: (PPP3R1 and PPP3CA) or ((ENSBTAG00000018583 or PPP2R1A or ENSBTAG00000053624) and PPP2CA) or ((ENSBTAG00000018583 or PPP2R1A or ENSBTAG00000053624) and PPP2CB and PPP2R2A) or PPM1B or DUSP10 or PPP2R2B or SSU72 or DUSP29 or PPM1M or DUSP6 or DUSP23 or PPM1K or PPP1R1B or PPP1R2 or PPP1R3A or PPM1F or PGAM5 or PHLPP2 or PPP5C or PPP6C or DUSP9 or CTDSP1 or STYXL2 or UBLCP1 or PPM1D or STYXL1 or PPEF1 or ILKAP or DUSP14 or DUSP16 or PPM1E or PPP1R1A or SSH2 or PPP1CC or PPP1CA or PPP1CB or PPP4C or DUSP1 or PPP1R3C or EPM2A or PPEF2 or DUSP26 or ENSBTAG00000016508 or DUSP18 or PTPMT1 or RPAP2 or SSH1 or CDKN3 or PPM1G or PPP3CB or PPP3CC or PPP2R1B or DUSP5 or DUSP2 or PPP2R2C or DUSP19 or DUSP12 or DUSP7 or DUSP13B or PPP2R3A or DUSP22 or SSH3 or DUSP11 or DUSP4 or PHLPP1 or DUSP28 or ENSBTAG00000050554 or DUSP8 or CTDSPL or CTDP1 or DUSP15

106. HMR_9543, EC 2.3.2.5
   L-glutaminyl-peptide -> 5-oxoprolyl-peptide + NH3  (cytosol)
   Genes: QPCT

107. HMR_9544, EC 1.8.4.11
   H2O + oxidized thioredoxin + peptide-L-methionine <-> peptide-L-methionine-(S)-S-oxide + thioredoxin  (cytosol)
   Genes: MSRA

108. HMR_9545, EC 1.4.3.13
   H2O + O2 + peptidyl-L-lysyl-peptide -> H2O2 + NH4+ + peptidyl-allysyl-peptide  (cytosol)
   Genes: LOXL2 or LOX

109. HMR_9546, EC 6.5.1.4
   AMP + PPi + RNA-terminal-2,3-cyclic-phosphate <-> ATP + RNA-3-terminal-phosphate  (cytosol)
   Genes: RTCA

110. HMR_9547, EC 2.7.8.17
   lysosomal-enzyme-D-mannose + UDP-N-acetylglucosamine <-> lysosomal-enzyme-N-acetyl-D-glucosaminyl-phospho-D-mannose + UMP  (cytosol)
   Genes: GNPTAB

111. HMR_9549, EC 2.1.1.98
   H+ + peptide-2-[3-carboxy-3-(methylammonio)propyl]-L-histidine + SAH <-> peptide-2-(3-carboxy-3-aminopropyl)-L-histidine + SAM  (cytosol)
   Genes: DPH5

112. HMR_9550, EC 1.16.1.8
   2 [methionine synthase]-cob(II)alamin + NADPH + 2 SAM <-> 2 [methionine synthase]-methylcob(I)alamin + H+ + NADP+ + 2 SAH  (cytosol)
   Genes: MTRR

113. HMR_9551, EC 3.5.1.88
   formyl-L-methionyl-peptide + H2O -> formate + H+ + methionyl-peptide  (cytosol)
   Genes: PDF

114. HMR_9552, EC 3.6.1.52
   diphospho-myo-inositol-polyphosphate + H2O -> H+ + myo-inositol-polyphosphate + Pi  (cytosol)
   Genes: NUDT11 or NUDT4 or NUDT3 or NUDT10

115. HMR_9553, EC 1.14.11.4
   AKG + O2 + procollagen-L-lysine -> CO2 + procollagen-5-hydroxy-L-lysine + succinate  (cytosol)
   Genes: PLOD3 or PLOD1 or PLOD2

116. GTP:5-Hydroxy-L-Lysine O-Phosphotransferase, EC 2.7.1.81
   GTP + L-hydroxylysine <-> GDP + 5-Phosphonooxy-L-lysine  (cytosol)
   Genes: HYKK

117. 5-Phosphonooxy-L-Lysine Phospho-Lyase, EC 4.2.3.134
   H2O + 5-Phosphonooxy-L-lysine -> 2-aminoadipate 6-semialdehyde + H+ + NH3 + Pi  (cytosol)
   Genes: PHYKPL

118. HMR_9554, EC 3.1.1.77
   3-(acyloxy)acyl group of bacterial toxin + 2 H2O -> 3-hydroxyacyl group of bacterial toxin + 2 H+ + 2 fatty acid pool  (cytosol)
   Genes: AOAH

119. HMR_9555, EC 3.2.1.21
   cis-beta-D-glucosyl-2-hydroxycinnamate + H2O -> cis-2-hydroxycinnamate + glucose + H+  (cytosol)
   Genes: GBA3

120. HMR_9556, EC 3.2.1.23
   H2O + lactose-6-phosphate -> lactose + Pi  (extracellular)
   Genes: LCT and GLB1 and GLB1L
   Evidence: PMID 3109378

121. HMR_9557, EC 1.2.1.41
   H+ + N-acetyl-L-glutamate-5-phosphate + NADPH -> N-acetyl-L-glutamate 5-semialdehyde + NADP+ + Pi  (mitochondria)
   Genes: ALDH18A1

122. HMR_9558, EC 3.1.3.18
   2-phosphoglycolate + H2O -> glycolate + Pi  (cytosol)
   Genes: PGP

123. HMR_9559, EC 2.7.7.15
   CTP + H+ + N-trimethyl-2-aminoethylphosphonate -> CMP-N-trimethyl-2-aminoethylphosphonate + PPi  (cytosol)
   Genes: PCYT1B or PCYT1A

124. HMR_9560, EC 2.7.7.14
   2-aminoethylphosphonate + CTP + H+ -> CMP-2-aminoethylphosphonate + PPi  (cytosol)
   Genes: PCYT2

125. HMR 9561
   H2O + retinyl palmitate -> H+ + palmitate + retinol  (extracellular)
   Genes: ENSBTAG00000016833
   Evidence: PMID 10769148, 8017323

126. HMR_9562, EC 1.4.3.6, 1.4.3.21, 1.4.3.22
   N-methylputrescine + O2 -> 1-methylpyrrolinium + H+ + H2O2 + NH3  (cytosol)
   Genes: SAO or AOC1 or AOC3 or AOC2 or ENSBTAG00000039321

127. HMR_9563, EC 1.2.1.3
   H2O + NAD+ + perillyl aldehyde -> 2 H+ + NADH + perillic acid  (cytosol)
   Genes: ALDH2 or ALDH7A1 or ALDH9A1 or ALDH1B1 or ALDH3A2

128. HMR_9564, EC 1.2.1.4, 1.2.1.5
   H2O + NAD+ + perillyl aldehyde -> 2 H+ + NADH + perillic acid  (mitochondria)
   Genes: ALDH2 or ALDH7A1 or ALDH1B1

129. HMR_9565, EC 4.2.1.18
   H2O + trans-2-methyl-5-isopropylhexa-2,5-dienoyl-CoA -> 3-hydroxy-2,6-dimethyl-5-methylene-heptanoyl-CoA  (mitochondria)
   Genes: AUH or ENSBTAG00000049777

130. HMR_9566, EC 5.3.3.-, 5.3.3.8
   H2O + trans-2-methyl-5-isopropylhexa-2,5-dienoyl-CoA -> 3-hydroxy-2,6-dimethyl-5-methylene-heptanoyl-CoA  (peroxisome)
   Genes: ECH1 or EHHADH

131. HMR_9567, EC 4.2.1.18
   cis-2-methyl-5-isopropylhexa-2,5-dienoyl-CoA + H2O -> 3-hydroxy-2,6-dimethyl-5-methylene-heptanoyl-CoA  (mitochondria)
   Genes: AUH or ENSBTAG00000049777

132. HMR_9568
   cis-2-methyl-5-isopropylhexa-2,5-dienoyl-CoA + H2O -> 3-hydroxy-2,6-dimethyl-5-methylene-heptanoyl-CoA  (peroxisome)
   Genes: ECH1 or EHHADH

133. HMR_9570, EC 3.6.1.17
   H2O + P1,P4-bis(5-adenosyl)-tetraphosphate -> AMP + ATP + 2 H+  (cytosol)
   Genes: NUDT2

134. HMR_9571, EC 2.3.2.2
   gamma-glutamyl-beta-cyanoalanine + H2O -> glutamate + H+ + L-3-cyanoalanine  (extracellular)
   Genes: GGT5 or ENSBTAG00000007436 or GGT7 or GGT1
   Evidence: PMID 1968061

135. HMR_9572, EC 2.3.2.2
   glutamate + 2 H+ + L-3-cyanoalanine -> CO2 + gamma-glutamyl-3-aminopropiononitrile + H2O  (extracellular)
   Genes: GGT5 or ENSBTAG00000007436 or GGT7 or GGT1
   Evidence: PMID 1968061

136. HMR_9573, EC 2.4.1.17
   4-hydroxy-all-trans-retinyl-acetate + UDP-glucuronate -> H+ + rac-4-hydroxy-4-O-(beta-D-glucuronide)-all-trans-retinyl-acetate + UDP  (cytosol)
   Genes: UGT3A2 or UGT2A1 or ENSBTAG00000026181 or LOC525484
   Evidence: PMID 10702251

137. HMR_9574, EC 2.4.1.17
   4-hydroxy-all-trans-retinyl-acetate + UDP-glucuronate -> H+ + rac-4-hydroxy-4-O-(beta-D-glucuronide)-all-trans-retinyl-acetate + UDP  (endoplasmic reticulum)
   Genes: UGT3A2 or UGT2A1 or ENSBTAG00000026181 or LOC525484
   Evidence: PMID 10702251

138. HMR_9575, EC 2.1.1.13
   5-methyltetrahydropteroyltri-L-glutamate + selenohomocysteine -> selenomethionine + tetrahydropteroyltri-L-glutamate  (cytosol)
   Genes: MTR

139. HMR_9579, EC 2.7.11.1
   ATP + protamine -> ADP + O-phosphoprotamine  (cytosol)
   Genes: (BRAF and RAF1) or (STK4 and STK3) or (CSNK2A1 and CSNK2A2) or ((TRPM6 or ENSBTAG00000051504) and TRPM7) or EIF2AK3 or PIM1 or STK32A or ILK or DAPK1 or ENSBTAG00000000785 or TAOK1 or SLK or MAP4K2 or SRPK3 or BMP2K or RPS6KC1 or AKT2 or LRRK1 or AURKB or RPS6KA6 or PRP4K or MYO3A or SRPK2 or MAST3 or KALRN or MARK4 or TSSK4 or ATM or ENSBTAG00000003261 or SNRK or STK35 or MYO3B or STK36 or SGK1 or PIM2 or WEE2 or PKMYT1 or NEK4 or MINK1 or CHEK2 or ARAF or WNK1 or WEE1 or CSNK1A1 or VRK3 or TRIO or WHR1 or ULK3 or ROCK2 or MAST1 or PINK1 or IRAK2 or RIPK1 or TSSK6 or TLK1 or EIF2AK1 or IRAK3 or MARK2 or DCLK2 or STK17A or PRKCSH or WNK2 or ROCK1 or PRKAR1A or EIF2AK2 or CIT or RPS6KB2 or NEK11 or AAK1 or MAPKAPK5 or NEK2 or CDC42BPG or RIOK3 or PAK1 or NUAK1 or MARK1 or STK31 or LIMK2 or RPS6KA5 or HIPK1 or ATR or STK32C or RIOK2 or STK38L or DAPK2 or STK33 or MYLK4 or MLKL or TAOK3 or UHMK1 or ULK1 or AURKA or MAP4K4 or STK17B or SGK3 or DMPK or MARK3 or RIOK1 or PAK4 or PRKAR2A or VRK1 or EIF2AK4 or LATS2 or RPS6KA1 or ERN2 or MAP4K5 or HIPK3 or OXSR1 or PRKAR2B or LATS1 or SIK3 or BRSK1 or RIPK2 or STK32B or NEK8 or PAK3 or TLK2 or IRAK1 or LRRK2 or CDC7 or MAP4K3 or CDC42BPB or MAPKAPK3 or NEK9 or DSTYK or CSNK1G2 or ERN1 or CSNK1G1 or SRPK1 or RPS6KB1 or NEK7 or PRKDC or STK39 or MASTL or TAOK2 or STK10 or CSNK1G3 or CHEK1 or AKT1 or RPS6KA3 or PAK5 or AKT3 or HIPK2 or PSKH1 or MKNK2 or RIPK3 or NUAK2 or LMTK1 or PAK6 or NEK5 or MOS or GAK or NEK6 or STK26 or WNK4 or MKNK1 or CSNK1D or CASK or SIK2 or DAPK3 or MAST2 or BCR or NEK3 or STK16 or TSSK3 or SMG1 or HUNK or PIK3R4 or GTF2F1 or IRAK4 or MAP4K1 or BUB1 or MAP3K21 or RIPK4 or MELK or RPS6KA2 or CDC42BPA or WNK3 or MAST4 or NEK1 or TP53RK or ULK2 or SBK1 or VRK2 or PDPK1 or MAPKAPK2 or ENSBTAG00000038495 or RPS6KA4 or LIMK1 or TSSK1 or PRKAR1B or SPEG or CSNK1E or PAK2 or TSSK2 or ENSBTAG00000048283 or ENSBTAG00000048464 or ENSBTAG00000049806 or ENSBTAG00000049814 or ENSBTAG00000050557 or ENSBTAG00000050966 or ULK4 or ENSBTAG00000053238 or ENSBTAG00000053626 or ENSBTAG00000054135

140. Formation of Alanylalanine, EC 6.3.2.4
   ATP + 2 D-alanine -> ADP + H+ + Pi + D-alanyl-D-alanine  (cytosol)

141. HMR_9806, EC 5.3.4.1
   2 GSH + insulin-(SS) -> GSSG + Insulin-(SH)2  (cytosol)
   Genes: PDIA6 or ENSBTAG00000002900 or P4HB or TMX3 or PDIA4 or PDIA3 or PDIA5 or ARHGDIG

142. HMR_9488, EC 2.7.11.19
   2 [phosphorylase B] + 4 ATP -> [phosphorylase A] + 4 ADP  (cytosol)
   Genes: ((PHKA1 or ENSBTAG00000051767) and PHKB and PHKG1) or CALM2 or PHKG2 or CALM3 or PHKA2 or CALM1 or ENSBTAG00000031483

143. HMR_9489, EC 3.1.3.17
   [phosphorylase A] + 4 H2O -> 2 [phosphorylase B] + 4 H+ + 4 Pi  (cytosol)

144. HMR_9493, EC 2.7.11.18
   [myosin light chain] + ATP -> [myosin light chain]-phosphate + ADP  (cytosol)
   Genes: MYLK4 or MYLK or MYLK3 or MYLK2 or OBSL1

145. HMR_9494, EC 3.1.3.53
   [myosin light chain]-phosphate + H2O -> [myosin light chain] + H+ + Pi  (cytosol)

146. HMR_9516, EC 3.1.3.43
   [pyruvate dehydrogenase (acetyl transferring)]-phosphate + H2O -> [pyruvate dehydrogenase (acetyl transferring)] + Pi  (cytosol)
   Genes: PDP1 or PDP2

147. HMR_9517, EC 2.7.11.2
   [pyruvate dehydrogenase (acetyl transferring)] + ATP -> [pyruvate dehydrogenase (acetyl transferring)]-phosphate + ADP + H+  (cytosol)
   Genes: PDK2 or PDK4 or PDK1 or PDK3

148. HMR_9539, EC 1.1.4.1
   H2O + oxidized dithiothreitol + vitamin K -> dithiothreitol + vitamin K epoxide  (cytosol)
   Genes: VKORC1

149. HMR_9540, EC 4.4.1.16
   dithiothreitol + selenocysteine -> alanine + H+ + oxidized dithiothreitol + selenide  (cytosol)
   Genes: SCLY